Pathway: Novobiocin biosynthesis - Shimwellia blattae
KEGG pathway ebt00401
Organism: Shimwellia blattae (Prokaryotes > Bacteria > Enterobacteria > Shimwellia)
Projected from a reference pathway through KEGG orthologs, so not all of it need apply to this organism.
Class: Metabolism > Biosynthesis of other secondary metabolites

Reactions
- L-Tyrosine <=> 3-(4-Hydroxyphenyl)pyruvate. L-Tyrosine + 2-Oxoglutarate <=> 3-(4-Hydroxyphenyl)pyruvate + L-Glutamate (R00734, EC 2.6.1.1, 2.6.1.57, 2.6.1.9). Catalysed by aspartate aminotransferase: aspC (EBL_c24920); histidinol-phosphate aminotransferase: hisC (EBL_c14640); aromatic-amino-acid transaminase: tyrB (EBL_c36610).
- Prephenate => 3-(4-Hydroxyphenyl)pyruvate. Prephenate + NAD+ <=> 3-(4-Hydroxyphenyl)pyruvate + CO2 + NADH + H+ (R01728, EC 1.3.1.12). Catalysed by chorismate mutase / prephenate dehydrogenase: tyrA (EBL_c09640).
